# LOC103327372 targets

Organism: Prunus mume
Source: PlantRegMap
Method: promoter motif matches that lie in conserved elements or pass the FunTFBS conservation filter

Targets with a functional binding site (FunTFBS) (11):
LOC103344677, LOC103320178, LOC103321719, LOC103334646, LOC103325171, LOC103320949, LOC103334012, LOC103339238, LOC103328862, LOC103335454, LOC103344676

Targets with a motif in a conserved element (56):
LOC103318535, LOC103320337, LOC103320342, LOC103320670, LOC103320837, LOC103320929, LOC103321089, LOC103321091, LOC103321559, LOC103322937, LOC103323214, LOC103323657, LOC103324164, LOC103325250, LOC103325746, LOC103327392, LOC103327533, LOC103327586, LOC103328706, LOC103329156, LOC103329181, LOC103329276, LOC103329781, LOC103331200, LOC103332110,
LOC103332771, LOC103332772, LOC103332939, LOC103333170, LOC103333477, LOC103333993, LOC103334008, LOC103334241, LOC103334860, LOC103335184, LOC103335535, LOC103335831, LOC103336439, LOC103336499, LOC103336946, LOC103338353, LOC103338764, LOC103338850, LOC103338993, LOC103339616, LOC103340317, LOC103340383, LOC103340831, LOC103341053, LOC103341336,
LOC103342140, LOC103342606, LOC103343915, LOC103344585, LOC107881006, ndhJ
